Organism: Streptococcus pluranimalium. Proteins placed by automatic annotation (unreviewed entries).

Sub-pathway: D-glyceraldehyde 3-phosphate and glycerone phosphate from D-tagatose 6-phosphate
Step 1 of 2: tagatose-6-phosphate kinase (EC 2.7.1.144). Genes: pfkB (C0J00_03390, A0A2L0D3P9), lacC (C0J00_08130, A0A2L0D647)
  D-tagatofuranose 6-phosphate + ATP = D-tagatofuranose 1,6-bisphosphate + ADP + H(+) [RHEA:12420]
Step 2 of 2: tagatose-bisphosphate aldolase (EC 4.1.2.40). Genes: lacD (C0J00_01075, A0A2L0D291), lacD (C0J00_08125, A0A2L0D5F9)
  D-tagatofuranose 1,6-bisphosphate = D-glyceraldehyde 3-phosphate + dihydroxyacetone phosphate [RHEA:22948]

Pathway: D-tagatose 6-phosphate degradation (carbohydrate metabolism) in Streptococcus pluranimalium.
